A KEGG organism pathway
Organism: Stenotrophomonas indicatrix (Prokaryotes > Bacteria > other Gammaproteobacteria > Stenotrophomonas)
The steps and any description are KEGG's general ones. This genome's genes are matched to them by orthology.

Reactions:
  Sulfite <=> Hydrogen sulfide. Hydrogen sulfide + 3 NADP+ + 3 H2O <=> Sulfite + 3 NADPH + 3 H+ (R00858, EC 1.8.1.2). Catalysed by sulfite reductase (NADPH) flavoprotein alpha-component: cysJ_1 (DAIF1_10280), cysJ_2 (DAIF1_23690), DAIF1_37600.
  3-(Methylthio)propanoyl-CoA => 3-(Methylthio)acryloyl-CoA. 3-(Methylthio)propanoyl-CoA + Acceptor <=> 3-(Methylthio)acryloyl-CoA + Reduced acceptor (R11130, EC 1.3.99.41). Catalysed by 3-(methylsulfanyl)propanoyl-CoA dehydrogenase: DAIF1_28800.
  O-Acetyl-L-serine + Hydrogen sulfide => L-Cysteine. O-Acetyl-L-serine + Hydrogen sulfide <=> L-Cysteine + Acetate (R00897, EC 2.5.1.47). Catalysed by cysteine synthase: dcsD (DAIF1_33380), sbnA (DAIF1_36190).
  3'-Phosphoadenylyl sulfate => Adenylyl sulfate. 3'-Phosphoadenylyl sulfate + H2O <=> Adenylyl sulfate + Orthophosphate (R00508, EC 3.1.3.7). Catalysed by 3'(2'), 5'-bisphosphate nucleotidase: cysQ (DAIF1_32100).
  O-Succinyl-L-homoserine + Hydrogen sulfide => Succinate + L-Homocysteine. O-Succinyl-L-homoserine + Hydrogen sulfide <=> L-Homocysteine + Succinate (R01288, EC 2.5.1.48). Catalysed by cystathionine gamma-synthase: metB (DAIF1_31740).
  Thiosulfate => Sulfite. Thiosulfate + Cyanide ion <=> Sulfite + Thiocyanate (R01931, EC 2.8.1.1). Catalysed by thiosulfate/3-mercaptopyruvate sulfurtransferase: sseB (DAIF1_14040).
  L-Homoserine => O-Succinyl-L-homoserine. Succinyl-CoA + L-Homoserine <=> CoA + O-Succinyl-L-homoserine (R01777, EC 2.3.1.46). Catalysed by homoserine O-acetyltransferase/O-succinyltransferase: DAIF1_28100, metXS (DAIF1_31750).
  Alkanesulfonate => Sulfite. Alkanesulfonate + Reduced FMN + Oxygen <=> Aldehyde + FMN + Sulfite + H2O (R07210, EC 1.14.14.5). Catalysed by FMN reductase: msuE (DAIF1_18680), DAIF1_21970.
  Methanesulfonic acid => Sulfite. Methanesulfonic acid + Reduced FMN + Oxygen <=> FMN + Sulfite + H2O + Formaldehyde (R10206, EC 1.14.14.34, 1.14.14.5). Catalysed by FMN reductase: msuE, DAIF1_21970.

Other genes on the map:
  DAIF1_21350: NMT1/THI5 like protein [K15553]
  ribX (DAIF1_21330): riboflavin transport system permease protein RibX [K15554]
  tauB (DAIF1_21340): taurine import ATP-binding protein TauB [K15555; EC 7.6.2.14]

This pathway is Sulfur metabolism - Stenotrophomonas indicatrix.
KEGG pathway sinc00920
Class: Metabolism > Energy metabolism

Sulfur is an essential element for life and the metabolism of organic sulfur compounds plays an important role in the global sulfur cycle. Sulfur occurs in various oxidation states ranging from +6 in sulfate to -2 in sulfide (H2S). Sulfate reduction can occur in both an energy consuming assimilatory pathway and an energy producing dissimilatory pathway. The assimilatory pathway, which is found in a wide range of organisms, produces reduced sulfur compounds for the biosynthesis of S-containing amino acids and does not lead to direct excretion of sulfide. In the dissimilatory pathway, which is restricted to obligatory anaerobic bacterial and archaeal lineages, sulfate (or sulfur) is the terminal electron acceptor of the respiratory chain producing large quantities of inorganic sulfide. Both pathways start from the activation of sulfate by reaction with ATP to form adenylyl sulfate (APS). In the assimilatory pathway APS is converted to 3'-phosphoadenylyl sulfate (PAPS) and then reduced to sulfite, and sulfite is further reduced to sulfide by the assimilatory sulfite reductase. In the dissimilatory pathway APS is directly reduced to sulfite, and sulfite is further reduced to sulfide by the dissimilatory sulfite reductase. The capacity for oxidation of sulfur is quite widespread among bacteria and archaea, comprising phototrophs and chemolithoautotrophs. The SOX (sulfur-oxidation) system is a well-known sulfur oxidation pathway and is found in both photosynthetic and non-photosynthetic sulfur-oxidizing bacteria. Green sulfur bacteria and purple sulfur bacteria carry out anoxygenic photosynthesis with reduced sulfur compounds such as sulfide and elemental sulfur, as well as thiosulfate (in some species with the SOX system), as the electron donor for photoautotrophic growth. In some chemolithoautotrophic sulfur oxidizers (such as Thiobacillus denitrificans), it has been suggested that dissimilatory sulfur reduction enzymes operate in the reverse direction, forming a sulfur oxidation pathway from sulfite to APS and then to sulfate.
